Fatty acid biosynthesis in Parvibaculum lavamentivorans DS-1

Class: Lipid metabolism. Proteins placed by automatic annotation (unreviewed entries).

Member: enoyl-[acyl-carrier-protein] reductase (NADH) (EC 1.3.1.9). Genes: Plav_0786 (A7HR76), Plav_3634 (A7HZ99)
  a 2,3-saturated acyl-[ACP] + NAD(+) = a (2E)-enoyl-[ACP] + NADH + H(+) [RHEA:10240]
Member: beta-ketoacyl-[acyl-carrier-protein] synthase III (EC 2.3.1.180). Genes: fabH (Plav_2923, A7HX97)
  malonyl-[ACP] + acetyl-CoA + H(+) = 3-oxobutanoyl-[ACP] + CO2 + CoA [RHEA:12080]
Member: 3-hydroxyacyl-[acyl-carrier-protein] dehydratase (EC 4.2.1.59). Genes: Plav_3636 (A7HZA1)
  a (3R)-hydroxyacyl-[ACP] = a (2E)-enoyl-[ACP] + H2O [RHEA:13097]
Member: 3-oxoacyl-[acyl-carrier-protein] reductase (EC 1.1.1.100). Genes: Plav_3359 (A7HYI0)
  a (3R)-hydroxyacyl-[ACP] + NADP(+) = a 3-oxoacyl-[ACP] + NADPH + H(+) [RHEA:17397]
Member: beta-ketoacyl-[acyl-carrier-protein] synthase I (EC 2.3.1.41); beta-ketoacyl-[acyl-carrier-protein] synthase II (EC 2.3.1.179). Genes: Plav_3357 (A7HYH8)
  a fatty acyl-[ACP] + malonyl-[ACP] + H(+) = a 3-oxoacyl-[ACP] + holo-[ACP] + CO2 [RHEA:22836]
  (9Z)-hexadecenoyl-[ACP] + malonyl-[ACP] + H(+) = 3-oxo-(11Z)-octadecenoyl-[ACP] + holo-[ACP] + CO2 [RHEA:55040]
Other members. Genes: acpP (Plav_1489, A7HT76), Plav_3291 (A7HYB3), acpP (Plav_3358, A7HYH9)
